A KEGG organism pathway
Organism: Bacillus tequilensis (Prokaryotes > Bacteria > Bacilli > Bacillus)
The steps and any description are KEGG's general ones. This genome's genes are matched to them by orthology.
Only part of this genome's gene assignments is listed here.

Reaction sequence 1
Step 1: Acetyl-CoA <=> Acetyl phosphate. Acetyl-CoA + Orthophosphate <=> CoA + Acetyl phosphate (R00230, EC 2.3.1.8). Catalysed by phosphate acetyltransferase: pta (G4P54_19420).
Step 2: Acetyl phosphate <=> Acetate. ATP + Acetate <=> ADP + Acetyl phosphate (R00315, EC 2.7.2.1). Catalysed by acetate kinase: G4P54_15015.

Reaction sequence 2 (genes listed for only part of it)
Step 1: Acetyl-CoA => Pyruvate. Reaction R01196 or R10866.
Step 2: Pyruvate => Phosphoenolpyruvate. Reaction R00199 or R00206.
Step 3: Phosphoenolpyruvate => Oxaloacetate. Reaction R00345.
  Alternative to steps 2-3: Pyruvate => Oxaloacetate. ATP + Pyruvate + HCO3- <=> ADP + Orthophosphate + Oxaloacetate (R00344, EC 6.4.1.1). Catalysed by pyruvate carboxylase: pyc (G4P54_07785).
Step 4: Oxaloacetate => (S)-Malate. (S)-Malate + NAD+ <=> Oxaloacetate + NADH + H+ (R00342, EC 1.1.1.37). Catalysed by malate dehydrogenase: mdh (G4P54_14835).
Step 5: (S)-Malate <=> Fumarate. (S)-Malate <=> Fumarate + H2O (R01082, EC 4.2.1.2). Catalysed by fumarate hydratase, class II: fumC (G4P54_16935).
Step 6: Fumarate <=> Succinate. Quinone + Succinate <=> Hydroquinone + Fumarate (R02164, EC 1.3.5.1). Catalysed by succinate dehydrogenase flavoprotein subunit: sdhA (G4P54_14495); succinate dehydrogenase iron-sulfur subunit: sdhB (G4P54_14490); succinate dehydrogenase cytochrome b subunit: sdhC (G4P54_14500).
Step 7: Succinate => Succinyl-CoA. ATP + Succinate + CoA <=> ADP + Orthophosphate + Succinyl-CoA (R00405, EC 6.2.1.5). Catalysed by succinyl-CoA synthetase alpha subunit: sucD (G4P54_08405); succinyl-CoA synthetase beta subunit: sucC (G4P54_08400).
Step 8: Succinyl-CoA => 2-Oxoglutarate. Reaction R01197.
Step 9: 2-Oxoglutarate => Isocitrate. Isocitrate + NADP+ <=> 2-Oxoglutarate + CO2 + NADPH + H+ (R00267, EC 1.1.1.42). Catalysed by isocitrate dehydrogenase: icd (G4P54_14840).
Step 10: Isocitrate => cis-Aconitate. Isocitrate <=> cis-Aconitate + H2O (R01900, EC 4.2.1.3). Catalysed by aconitate hydratase: acnA (G4P54_10255).
Step 11: cis-Aconitate => Citrate. Citrate <=> cis-Aconitate + H2O (R01325, EC 4.2.1.3). Catalysed by aconitate hydratase: acnA.
Step 12: Citrate => (3S)-Citryl-CoA. Reaction R01322.
Step 13: (3S)-Citryl-CoA => Oxaloacetate + Acetyl-CoA. Reaction R00354.

Further reactions
  Acetyl-CoA => Malonyl-CoA. ATP + Acetyl-CoA + HCO3- <=> ADP + Orthophosphate + Malonyl-CoA (R00742, EC 6.4.1.2). Catalysed by acetyl-CoA carboxylase, biotin carboxylase subunit: G4P54_10435, accC (G4P54_12745); acetyl-CoA carboxylase carboxyl transferase subunit alpha: accA (G4P54_14875); acetyl-CoA carboxylase carboxyl transferase subunit beta: accD (G4P54_14880); acetyl-CoA carboxylase biotin carboxyl carrier protein: G4P54_10430, accB (G4P54_12750).
  (S)-Methylmalonyl-CoA => (R)-Methylmalonyl-CoA. (R)-Methylmalonyl-CoA <=> (S)-Methylmalonyl-CoA (R02765, EC 5.1.99.1). Catalysed by methylmalonyl-CoA/ethylmalonyl-CoA epimerase: mce (G4P54_12525).
  Acetoacetyl-CoA => Acetyl-CoA. 2 Acetyl-CoA <=> CoA + Acetoacetyl-CoA (R00238, EC 2.3.1.9). Catalysed by acetyl-CoA C-acetyltransferase: G4P54_05490, G4P54_12650.
  10-Formyltetrahydrofolate => 5,10-Methenyltetrahydrofolate. 5,10-Methenyltetrahydrofolate + H2O <=> 10-Formyltetrahydrofolate + H+ (R01655, EC 3.5.4.9). Catalysed by methylenetetrahydrofolate dehydrogenase (NADP+) / methenyltetrahydrofolate cyclohydrolase: folD (G4P54_12730).
  5,10-Methenyltetrahydrofolate => 5,10-Methylenetetrahydrofolate. 5,10-Methylenetetrahydrofolate + NADP+ <=> 5,10-Methenyltetrahydrofolate + NADPH (R01220, EC 1.5.1.5). Catalysed by methylenetetrahydrofolate dehydrogenase (NADP+) / methenyltetrahydrofolate cyclohydrolase: folD.
  Acetate => Acetyl-CoA. ATP + Acetate + CoA <=> AMP + Diphosphate + Acetyl-CoA (R00235, EC 6.2.1.1). Catalysed by acetyl-CoA synthetase: G4P54_15060, acsA (G4P54_15125).

Name of this pathway: Carbon fixation pathways in prokaryotes - Bacillus tequilensis
KEGG pathway bteq00720
Class: Metabolism > Energy metabolism

Modules complete in this genome
  Phosphate acetyltransferase-acetate kinase pathway, acetyl-CoA => acetate (M00579)
